Cell cycle organisation > DNA replication > preinitiation > origin recognition complex > component ORC1
Trifolium pratense, MapMan bin assignment (PLAZA 5.0)

Identifier: 13.2.1.1.1
Parent bin: Cell cycle organisation > DNA replication > preinitiation > origin recognition complex

Genes assigned to this bin (1):
- TPR.G3376
